Terpenoid backbone biosynthesis - Podospora anserina
KEGG pathway pan00900
Organism: Podospora anserina (Eukaryotes > Fungi > Ascomycetes > Sordariomycetes)
Derived from the reference map by orthology, which does not show that the pathway is active here.
Class: Metabolism > Metabolism of terpenoids and polyketides

Terpenoids, also known as isoprenoids, are a large class of natural products consisting of isoprene (C5) units. There are two biosynthetic pathways, the mevalonate pathway and the non-mevalonate pathway or the MEP/DOXP pathway, for the terpenoid building blocks: isopentenyl diphosphate (IPP) and dimethylallyl diphosphate (DMAPP). The action of prenyltransferases then generates higher-order building blocks: geranyl diphosphate (GPP), farsenyl diphosphate (FPP), and geranylgeranyl diphosphate (GGPP), which are the precursors of monoterpenoids (C10), sesquiterpenoids (C15), and diterpenoids (C20), respectively. Condensation of these building blocks gives rise to the precursors of sterols (C30) and carotenoids (C40). The MEP/DOXP pathway is absent in higher animals and fungi, but in green plants the MEP/DOXP and mevalonate pathways co-exist in separate cellular compartments. The MEP/DOXP pathway, operating in the plastids, is responsible for the formation of essential oil monoterpenes and linalyl acetate, some sesquiterpenes, diterpenes, and carotenoids and phytol. The mevalonate pathway, operating in the cytosol, gives rise to triterpenes, sterols, and most sesquiterpenes.

C5 isoprenoid biosynthesis, mevalonate pathway (module M00095, complete in this genome):
1. Acetyl-CoA <=> Acetoacetyl-CoA. 2 Acetyl-CoA <=> CoA + Acetoacetyl-CoA (R00238, EC 2.3.1.9). Catalysed by acetyl-CoA C-acetyltransferase: PODANSg7384, PODANSg5593.
2. Acetoacetyl-CoA + Acetyl-CoA => (S)-3-Hydroxy-3-methylglutaryl-CoA. (S)-3-Hydroxy-3-methylglutaryl-CoA + CoA <=> Acetyl-CoA + H2O + Acetoacetyl-CoA (R01978, EC 2.3.3.10). Catalysed by hydroxymethylglutaryl-CoA synthase: PODANSg3027.
3. (S)-3-Hydroxy-3-methylglutaryl-CoA => (R)-Mevalonate. (R)-Mevalonate + CoA + 2 NADP+ <=> (S)-3-Hydroxy-3-methylglutaryl-CoA + 2 NADPH + 2 H+ (R02082, EC 1.1.1.34). Catalysed by hydroxymethylglutaryl-CoA reductase (NADPH): PODANSg09736.
4. (R)-Mevalonate => (R)-5-Phosphomevalonate. ATP + (R)-Mevalonate <=> ADP + (R)-5-Phosphomevalonate (R02245, EC 2.7.1.36). Catalysed by mevalonate kinase: PODANSg8779.
5. (R)-5-Phosphomevalonate => (R)-5-Diphosphomevalonate. ATP + (R)-5-Phosphomevalonate <=> ADP + (R)-5-Diphosphomevalonate (R03245, EC 2.7.4.2). Catalysed by phosphomevalonate kinase: PODANSg342.
6. (R)-5-Diphosphomevalonate => Isopentenyl diphosphate. ATP + (R)-5-Diphosphomevalonate <=> ADP + Orthophosphate + Isopentenyl diphosphate + CO2 (R01121, EC 4.1.1.33). Catalysed by diphosphomevalonate decarboxylase: PODANSg1075.
7. Isopentenyl diphosphate <=> Dimethylallyl diphosphate (R01123, EC 5.3.3.2). Catalysed by isopentenyl-diphosphate Delta-isomerase: PODANSg7228.

C10-C20 isoprenoid biosynthesis, non-plant eukaryotes (module M00367, complete in this genome):
1. Dimethylallyl diphosphate + Isopentenyl diphosphate => Geranyl diphosphate. Dimethylallyl diphosphate + Isopentenyl diphosphate <=> Diphosphate + Geranyl diphosphate (R01658, EC 2.5.1.1). Catalysed by farnesyl diphosphate synthase: PODANSg8918; geranylgeranyl diphosphate synthase, type III: PODANSg7846.
2. Geranyl diphosphate + Isopentenyl diphosphate => trans,trans-Farnesyl diphosphate. Geranyl diphosphate + Isopentenyl diphosphate <=> Diphosphate + trans,trans-Farnesyl diphosphate (R02003, EC 2.5.1.10). Catalysed by farnesyl diphosphate synthase: PODANSg8918; geranylgeranyl diphosphate synthase, type III: PODANSg7846.
3. trans,trans-Farnesyl diphosphate + Isopentenyl diphosphate => Geranylgeranyl diphosphate. trans,trans-Farnesyl diphosphate + Isopentenyl diphosphate <=> Diphosphate + Geranylgeranyl diphosphate (R02061, EC 2.5.1.29). Catalysed by geranylgeranyl diphosphate synthase, type III: PODANSg7846.

Further reactions:
* trans,trans-Farnesyl diphosphate => ditrans,polycis-Polyprenyl diphosphate. trans,trans-Farnesyl diphosphate + n Isopentenyl diphosphate <=> ditrans,polycis-Polyprenyl diphosphate + n Diphosphate (R05556, EC 2.5.1.87). Catalysed by ditrans,polycis-polyprenyl diphosphate synthase: PODANSg6924; dehydrodolichyl diphosphate syntase complex subunit NUS1: PODANSg5933.
* trans,trans-Farnesyl diphosphate => all-trans-Hexaprenyl diphosphate. trans,trans-Farnesyl diphosphate + 3 Isopentenyl diphosphate <=> all-trans-Hexaprenyl diphosphate + 3 Diphosphate (R09245, EC 2.5.1.83). Catalysed by hexaprenyl diphosphate synthase: PODANSg1807.
* trans,trans-Farnesyl diphosphate => S-Farnesyl protein. trans,trans-Farnesyl diphosphate + Protein-cysteine <=> S-Farnesyl protein + Diphosphate (R09844, EC 2.5.1.58). Catalysed by protein farnesyltransferase subunit beta: PODANSg3085; protein farnesyltransferase/geranylgeranyltransferase type-1 subunit alpha: PODANSg8778.
* S-Farnesyl protein => Protein C-terminal S-farnesyl-L-cysteine. S-Farnesyl protein + H2O <=> Protein C-terminal S-farnesyl-L-cysteine + Peptide (R09845, EC 3.4.24.84). Catalysed by STE24 endopeptidase: PODANSg8782; intramembrane prenyl-peptidase: PODANSg4823.
* Protein C-terminal S-farnesyl-L-cysteine => Protein C-terminal S-farnesyl-L-cysteine methyl ester. S-Adenosyl-L-methionine + Protein C-terminal S-farnesyl-L-cysteine <=> S-Adenosyl-L-homocysteine + Protein C-terminal S-farnesyl-L-cysteine methyl ester (R04496, EC 2.1.1.100). Catalysed by protein-S-isoprenylcysteine O-methyltransferase: PODANSg5374.
* Farnesylcysteine => 2-trans,6-trans-Farnesal. Farnesylcysteine + Oxygen + H2O <=> 2-trans,6-trans-Farnesal + L-Cysteine + Hydrogen peroxide (R09562, EC 1.8.3.5, 1.8.3.6). Catalysed by prenylcysteine oxidase / farnesylcysteine lyase: PODANSg1272.
* Geranylgeranyl diphosphate => all-trans-Hexaprenyl diphosphate. Geranylgeranyl diphosphate + 2 Isopentenyl diphosphate <=> all-trans-Hexaprenyl diphosphate + 2 Diphosphate (R09246, EC 2.5.1.82). Catalysed by hexaprenyl diphosphate synthase: PODANSg1807.

Compounds on the reference map, across all species:
Pyruvate; Acetyl-CoA; D-Glyceraldehyde 3-phosphate; Isopentenyl diphosphate; Dimethylallyl diphosphate; Acetoacetyl-CoA; Geranyl diphosphate; Geranylgeranyl diphosphate; (S)-3-Hydroxy-3-methylglutaryl-CoA; (R)-Mevalonate; trans,trans-Farnesyl diphosphate; (R)-5-Phosphomevalonate; (2E,6E)-Farnesol; (R)-5-Diphosphomevalonate; all-trans-Hexaprenyl diphosphate; cis-1,4-Polyisoprene; 2-trans,6-trans-Farnesal; all-trans-Nonaprenyl diphosphate; all-trans-Octaprenyl diphosphate; all-trans-Heptaprenyl diphosphate; Protein C-terminal S-farnesyl-L-cysteine; di-trans,poly-cis-Undecaprenyl diphosphate; Protein C-terminal S-farnesyl-L-cysteine methyl ester; Phytyl diphosphate; ditrans,polycis-Polyprenyl diphosphate; Polyprenol; 2-C-Methyl-D-erythritol 4-phosphate; 4-(Cytidine 5'-diphospho)-2-C-methyl-D-erythritol; 2-Phospho-4-(cytidine 5'-diphospho)-2-C-methyl-D-erythritol; 1-Deoxy-D-xylulose 5-phosphate; 2-C-Methyl-D-erythritol 2,4-cyclodiphosphate; 1-Hydroxy-2-methyl-2-butenyl 4-diphosphate; Isoprene; 2-cis,6-trans-Farnesyl diphosphate; all-trans-Decaprenyl diphosphate; trans,octacis-Decaprenyl diphosphate; Farnesylcysteine; 2-cis,6-cis-Farnesyl diphosphate; tritrans,heptacis-Undecaprenyl diphosphate; trans,polycis-Polyprenyl diphosphate; S-Farnesyl protein; trans,trans-Farnesyl phosphate; Isopentenyl phosphate; (R)-Mevalonate 3-phosphate; (R)-Mevalonate 3,5-bisphosphate; trans-Anhydromevalonate 5-phosphate

Modules complete in this genome:
* C10-C20 isoprenoid biosynthesis, non-plant eukaryotes (M00367)
* C5 isoprenoid biosynthesis, mevalonate pathway (M00095)

Related pathways:
* Glycolysis / Gluconeogenesis; Steroid biosynthesis; Ubiquinone and other terpenoid-quinone biosynthesis; Cysteine and methionine metabolism; N-Glycan biosynthesis; Diterpenoid biosynthesis; Carotenoid biosynthesis; Sesquiterpenoid and triterpenoid biosynthesis
